# Fatty acid degradation - Ectopseudomonas khazarica
KEGG pathway pkh00071
Organism: Ectopseudomonas khazarica (Prokaryotes > Bacteria > other Gammaproteobacteria > Ectopseudomonas)
The steps and any description are KEGG's general ones. This genome's genes are matched to them by orthology.
Only part of this genome's gene assignments is listed here.
Class: Metabolism > Lipid metabolism

beta-Oxidation (module M00087, complete in this genome):
1. Palmitoyl-CoA => trans-Hexadec-2-enoyl-CoA. Palmitoyl-CoA + FAD <=> trans-Hexadec-2-enoyl-CoA + FADH2 (R01279, EC 1.3.8.7, 1.3.8.8). Catalysed by acyl-CoA dehydrogenase: JLK41_02890, JLK41_10545, JLK41_11680, JLK41_17680; long-chain-acyl-CoA dehydrogenase: JLK41_04710, JLK41_16925.
2. trans-Hexadec-2-enoyl-CoA <=> (S)-3-Hydroxyhexadecanoyl-CoA. (S)-3-Hydroxyhexadecanoyl-CoA <=> trans-Hexadec-2-enoyl-CoA + H2O (R04738, EC 4.2.1.17). Catalysed by 3-hydroxyacyl-CoA dehydrogenase / enoyl-CoA hydratase / 3-hydroxybutyryl-CoA epimerase: JLK41_10780; 3-hydroxyacyl-CoA dehydrogenase / enoyl-CoA hydratase / 3-hydroxybutyryl-CoA epimerase / enoyl-CoA isomerase: fadB (JLK41_08155).
3. (S)-3-Hydroxyhexadecanoyl-CoA <=> 3-Oxopalmitoyl-CoA. (S)-3-Hydroxyhexadecanoyl-CoA + NAD+ <=> 3-Oxopalmitoyl-CoA + NADH + H+ (R04737, EC 1.1.1.35). Catalysed by 3-hydroxyacyl-CoA dehydrogenase / enoyl-CoA hydratase / 3-hydroxybutyryl-CoA epimerase: JLK41_10780; 3-hydroxyacyl-CoA dehydrogenase / enoyl-CoA hydratase / 3-hydroxybutyryl-CoA epimerase / enoyl-CoA isomerase: fadB.
4. 3-Oxopalmitoyl-CoA <=> Tetradecanoyl-CoA + Acetyl-CoA. Tetradecanoyl-CoA + Acetyl-CoA <=> CoA + 3-Oxopalmitoyl-CoA (R03991, EC 2.3.1.16). Catalysed by acetyl-CoA acyltransferase: fadA (JLK41_08160), JLK41_14425.
5. Tetradecanoyl-CoA => trans-Tetradec-2-enoyl-CoA. Tetradecanoyl-CoA + FAD <=> trans-Tetradec-2-enoyl-CoA + FADH2 (R03990, EC 1.3.8.7, 1.3.8.8). Catalysed by acyl-CoA dehydrogenase: JLK41_02890, JLK41_10545, JLK41_11680, JLK41_17680; long-chain-acyl-CoA dehydrogenase: JLK41_04710, JLK41_16925.
6. trans-Tetradec-2-enoyl-CoA <=> (S)-3-Hydroxytetradecanoyl-CoA. (S)-3-Hydroxytetradecanoyl-CoA <=> trans-Tetradec-2-enoyl-CoA + H2O (R04740, EC 4.2.1.17). Catalysed by 3-hydroxyacyl-CoA dehydrogenase / enoyl-CoA hydratase / 3-hydroxybutyryl-CoA epimerase: JLK41_10780; 3-hydroxyacyl-CoA dehydrogenase / enoyl-CoA hydratase / 3-hydroxybutyryl-CoA epimerase / enoyl-CoA isomerase: fadB.
7. (S)-3-Hydroxytetradecanoyl-CoA <=> 3-Oxotetradecanoyl-CoA. (S)-3-Hydroxytetradecanoyl-CoA + NAD+ <=> 3-Oxotetradecanoyl-CoA + NADH (R04739, EC 1.1.1.35). Catalysed by 3-hydroxyacyl-CoA dehydrogenase / enoyl-CoA hydratase / 3-hydroxybutyryl-CoA epimerase: JLK41_10780; 3-hydroxyacyl-CoA dehydrogenase / enoyl-CoA hydratase / 3-hydroxybutyryl-CoA epimerase / enoyl-CoA isomerase: fadB.
8. 3-Oxotetradecanoyl-CoA <=> Lauroyl-CoA + Acetyl-CoA. Lauroyl-CoA + Acetyl-CoA <=> CoA + 3-Oxotetradecanoyl-CoA (R03858, EC 2.3.1.16). Catalysed by acetyl-CoA acyltransferase: fadA, JLK41_14425.
9. Lauroyl-CoA => 2-trans-Dodecenoyl-CoA. Lauroyl-CoA + FAD <=> 2-trans-Dodecenoyl-CoA + FADH2 (R03857, EC 1.3.8.7, 1.3.8.8). Catalysed by acyl-CoA dehydrogenase: JLK41_02890, JLK41_10545, JLK41_11680, JLK41_17680; long-chain-acyl-CoA dehydrogenase: JLK41_04710, JLK41_16925.
10. 2-trans-Dodecenoyl-CoA <=> (S)-3-Hydroxydodecanoyl-CoA. (S)-3-Hydroxydodecanoyl-CoA <=> 2-trans-Dodecenoyl-CoA + H2O (R04170, EC 4.2.1.17). Catalysed by 3-hydroxyacyl-CoA dehydrogenase / enoyl-CoA hydratase / 3-hydroxybutyryl-CoA epimerase: JLK41_10780; 3-hydroxyacyl-CoA dehydrogenase / enoyl-CoA hydratase / 3-hydroxybutyryl-CoA epimerase / enoyl-CoA isomerase: fadB.
11. (S)-3-Hydroxydodecanoyl-CoA <=> 3-Oxododecanoyl-CoA. (S)-3-Hydroxydodecanoyl-CoA + NAD+ <=> 3-Oxododecanoyl-CoA + NADH + H+ (R04741, EC 1.1.1.35). Catalysed by 3-hydroxyacyl-CoA dehydrogenase / enoyl-CoA hydratase / 3-hydroxybutyryl-CoA epimerase: JLK41_10780; 3-hydroxyacyl-CoA dehydrogenase / enoyl-CoA hydratase / 3-hydroxybutyryl-CoA epimerase / enoyl-CoA isomerase: fadB.
12. 3-Oxododecanoyl-CoA <=> Decanoyl-CoA + Acetyl-CoA. Decanoyl-CoA + Acetyl-CoA <=> CoA + 3-Oxododecanoyl-CoA (R04742, EC 2.3.1.16). Catalysed by acetyl-CoA acyltransferase: fadA, JLK41_14425.
13. Decanoyl-CoA => trans-Dec-2-enoyl-CoA. Decanoyl-CoA + FAD <=> trans-Dec-2-enoyl-CoA + FADH2 (R04754, EC 1.3.8.7, 1.3.8.8). Catalysed by acyl-CoA dehydrogenase: JLK41_02890, JLK41_10545, JLK41_11680, JLK41_17680; long-chain-acyl-CoA dehydrogenase: JLK41_04710, JLK41_16925.
14. trans-Dec-2-enoyl-CoA <=> (S)-Hydroxydecanoyl-CoA. (S)-Hydroxydecanoyl-CoA <=> trans-Dec-2-enoyl-CoA + H2O (R04744, EC 4.2.1.17). Catalysed by 3-hydroxyacyl-CoA dehydrogenase / enoyl-CoA hydratase / 3-hydroxybutyryl-CoA epimerase: JLK41_10780; 3-hydroxyacyl-CoA dehydrogenase / enoyl-CoA hydratase / 3-hydroxybutyryl-CoA epimerase / enoyl-CoA isomerase: fadB.
15. (S)-Hydroxydecanoyl-CoA <=> 3-Oxodecanoyl-CoA. Reaction R04743.
16. 3-Oxodecanoyl-CoA <=> Octanoyl-CoA + Acetyl-CoA. Octanoyl-CoA + Acetyl-CoA <=> CoA + 3-Oxodecanoyl-CoA (R03778, EC 2.3.1.16). Catalysed by acetyl-CoA acyltransferase: fadA, JLK41_14425.
17. Octanoyl-CoA => trans-Oct-2-enoyl-CoA. Octanoyl-CoA + FAD <=> trans-Oct-2-enoyl-CoA + FADH2 (R03777, EC 1.3.8.7, 1.3.8.8). Catalysed by acyl-CoA dehydrogenase: JLK41_02890, JLK41_10545, JLK41_11680, JLK41_17680; long-chain-acyl-CoA dehydrogenase: JLK41_04710, JLK41_16925.
18. trans-Oct-2-enoyl-CoA <=> (S)-3-Hydroxyoctanoyl-CoA. (S)-3-Hydroxyoctanoyl-CoA <=> trans-Oct-2-enoyl-CoA + H2O (R04746, EC 4.2.1.17). Catalysed by 3-hydroxyacyl-CoA dehydrogenase / enoyl-CoA hydratase / 3-hydroxybutyryl-CoA epimerase: JLK41_10780; 3-hydroxyacyl-CoA dehydrogenase / enoyl-CoA hydratase / 3-hydroxybutyryl-CoA epimerase / enoyl-CoA isomerase: fadB.
19. (S)-3-Hydroxyoctanoyl-CoA <=> 3-Oxooctanoyl-CoA. (S)-3-Hydroxyoctanoyl-CoA + NAD+ <=> 3-Oxooctanoyl-CoA + NADH + H+ (R04745, EC 1.1.1.35). Catalysed by 3-hydroxyacyl-CoA dehydrogenase / enoyl-CoA hydratase / 3-hydroxybutyryl-CoA epimerase: JLK41_10780; 3-hydroxyacyl-CoA dehydrogenase / enoyl-CoA hydratase / 3-hydroxybutyryl-CoA epimerase / enoyl-CoA isomerase: fadB.
20. 3-Oxooctanoyl-CoA <=> Hexanoyl-CoA + Acetyl-CoA. Hexanoyl-CoA + Acetyl-CoA <=> CoA + 3-Oxooctanoyl-CoA (R04747, EC 2.3.1.16). Catalysed by acetyl-CoA acyltransferase: fadA, JLK41_14425.
21. Hexanoyl-CoA => trans-Hex-2-enoyl-CoA. Hexanoyl-CoA + FAD <=> trans-Hex-2-enoyl-CoA + FADH2 (R04751, EC 1.3.8.1, 1.3.8.7, 1.3.8.8). Catalysed by butyryl-CoA dehydrogenase: JLK41_14025; acyl-CoA dehydrogenase: JLK41_02890, JLK41_10545, JLK41_11680, JLK41_17680; long-chain-acyl-CoA dehydrogenase: JLK41_04710, JLK41_16925.
22. trans-Hex-2-enoyl-CoA <=> (S)-Hydroxyhexanoyl-CoA. (S)-Hydroxyhexanoyl-CoA <=> trans-Hex-2-enoyl-CoA + H2O (R04749, EC 4.2.1.17). Catalysed by 3-hydroxyacyl-CoA dehydrogenase / enoyl-CoA hydratase / 3-hydroxybutyryl-CoA epimerase: JLK41_10780; 3-hydroxyacyl-CoA dehydrogenase / enoyl-CoA hydratase / 3-hydroxybutyryl-CoA epimerase / enoyl-CoA isomerase: fadB.
23. (S)-Hydroxyhexanoyl-CoA <=> 3-Oxohexanoyl-CoA. (S)-Hydroxyhexanoyl-CoA + NAD+ <=> 3-Oxohexanoyl-CoA + NADH + H+ (R04748, EC 1.1.1.35). Catalysed by 3-hydroxyacyl-CoA dehydrogenase / enoyl-CoA hydratase / 3-hydroxybutyryl-CoA epimerase: JLK41_10780; 3-hydroxyacyl-CoA dehydrogenase / enoyl-CoA hydratase / 3-hydroxybutyryl-CoA epimerase / enoyl-CoA isomerase: fadB.
24. 3-Oxohexanoyl-CoA <=> Butanoyl-CoA + Acetyl-CoA. Acetyl-CoA + Butanoyl-CoA <=> CoA + 3-Oxohexanoyl-CoA (R01177, EC 2.3.1.16, 2.3.1.9). Catalysed by acetyl-CoA C-acetyltransferase: JLK41_03925, JLK41_05680, JLK41_05835, JLK41_05855, JLK41_10775, JLK41_14030, JLK41_20265, JLK41_21190; acetyl-CoA acyltransferase: fadA, JLK41_14425.
25. Butanoyl-CoA => Crotonoyl-CoA. Butanoyl-CoA + FAD <=> FADH2 + Crotonoyl-CoA (R01175, EC 1.3.8.1, 1.3.8.7). Catalysed by butyryl-CoA dehydrogenase: JLK41_14025; acyl-CoA dehydrogenase: JLK41_02890, JLK41_10545, JLK41_11680, JLK41_17680.
26. Crotonoyl-CoA <=> (S)-3-Hydroxybutanoyl-CoA. (S)-3-Hydroxybutanoyl-CoA <=> Crotonoyl-CoA + H2O (R03026, EC 4.2.1.17). Catalysed by 3-hydroxyacyl-CoA dehydrogenase / enoyl-CoA hydratase / 3-hydroxybutyryl-CoA epimerase: JLK41_10780; 3-hydroxyacyl-CoA dehydrogenase / enoyl-CoA hydratase / 3-hydroxybutyryl-CoA epimerase / enoyl-CoA isomerase: fadB.
27. (S)-3-Hydroxybutanoyl-CoA <=> Acetoacetyl-CoA. (S)-3-Hydroxybutanoyl-CoA + NAD+ <=> Acetoacetyl-CoA + NADH + H+ (R01975, EC 1.1.1.35). Catalysed by 3-hydroxyacyl-CoA dehydrogenase / enoyl-CoA hydratase / 3-hydroxybutyryl-CoA epimerase: JLK41_10780; 3-hydroxyacyl-CoA dehydrogenase / enoyl-CoA hydratase / 3-hydroxybutyryl-CoA epimerase / enoyl-CoA isomerase: fadB.
28. Acetoacetyl-CoA <=> Acetyl-CoA. 2 Acetyl-CoA <=> CoA + Acetoacetyl-CoA (R00238, EC 2.3.1.16, 2.3.1.9). Catalysed by acetyl-CoA C-acetyltransferase: JLK41_03925, JLK41_05680, JLK41_05835, JLK41_05855, JLK41_10775, JLK41_14030, JLK41_20265, JLK41_21190; acetyl-CoA acyltransferase: fadA, JLK41_14425.

Further reactions:
* Hexadecanoic acid <=> Palmitoyl-CoA. ATP + Hexadecanoic acid + CoA <=> AMP + Palmitoyl-CoA + Diphosphate (R01280, EC 6.2.1.3). Catalysed by long-chain-fatty-acid---CoA ligase: JLK41_07765, JLK41_07770, JLK41_11545, JLK41_14280, JLK41_14640.
* (S)-3-Hydroxybutanoyl-CoA <=> (R)-3-Hydroxybutanoyl-CoA (R03276, EC 5.1.2.3). Catalysed by 3-hydroxyacyl-CoA dehydrogenase / enoyl-CoA hydratase / 3-hydroxybutyryl-CoA epimerase: JLK41_10780; 3-hydroxyacyl-CoA dehydrogenase / enoyl-CoA hydratase / 3-hydroxybutyryl-CoA epimerase / enoyl-CoA isomerase: fadB.
* Glutaryl-CoA => Crotonoyl-CoA. Glutaryl-CoA + FAD <=> FADH2 + Crotonoyl-CoA + CO2 (R02487, EC 1.3.8.6). Catalysed by glutaryl-CoA dehydrogenase: JLK41_24340.
* cis,cis-3,6-Dodecadienoyl-CoA <=> trans,cis-Lauro-2,6-dienoyl-CoA (R04756, EC 5.3.3.8). Catalysed by 3-hydroxyacyl-CoA dehydrogenase / enoyl-CoA hydratase / 3-hydroxybutyryl-CoA epimerase / enoyl-CoA isomerase: fadB.
* Primary alcohol <=> Aldehyde. Primary alcohol + NAD+ <=> Aldehyde + NADH + H+ (R00623, EC 1.1.1.1). Catalysed by alcohol dehydrogenase: JLK41_01005; S-(hydroxymethyl)glutathione dehydrogenase / alcohol dehydrogenase: JLK41_17180; alcohol dehydrogenase, propanol-preferring: adhP (JLK41_00445).
* Fatty acid => omega-Hydroxy fatty acid. Fatty acid + Oxygen + 2 Reduced rubredoxin + 2 H+ <=> omega-Hydroxy fatty acid + 2 Oxidized rubredoxin + H2O (R01347, EC 1.14.15.3). Catalysed by alkane 1-monooxygenase: JLK41_15800.
* Oxidized rubredoxin => Reduced rubredoxin. 2 Reduced rubredoxin + NAD+ + H+ <=> 2 Oxidized rubredoxin + NADH (R02000, EC 1.18.1.1). Catalysed by rubredoxin---NAD+ reductase: JLK41_24180.
* Reduced rubredoxin + Alkane => Primary alcohol + Oxidized rubredoxin. Alkane + 2 Reduced rubredoxin + Oxygen + 2 H+ <=> 2 Oxidized rubredoxin + Primary alcohol + H2O (R02281, EC 1.14.15.3). Catalysed by alkane 1-monooxygenase: JLK41_15800.

Modules complete in this genome:
* beta-Oxidation, acyl-CoA synthesis (M00086)
* beta-Oxidation (M00087)
